Riboflavin/FAD biosynthesis in Algoriphagus sanaruensis M8-2

Genome GCF_001593605.1 (Bacteroidota); 8 of 12 orthologous groups present.

- ribA, GTP cyclohydrolase II (COG0807; EC 3.5.4.25): AO498_RS12515 (WP_067548178.1, 403 aa)
- ArfB, 2-amino-5-formylamino-6-ribosylaminopyrimidin-4-one 5'-monophosphate deformylase (COG1402; EC 3.5.1.102): AO498_RS06510 (WP_067550295.1, 253 aa), AO498_RS06720 (WP_067545044.1, 268 aa)
- RibD1, Diaminohydroxyphosphoribosylaminopyrimidine deaminase (COG0117; EC 3.5.4.26): AO498_RS02350 (WP_067543256.1, 339 aa)
- RibD2, 5-amino-6-(5-phosphoribosylamino)uracil reductase (COG1985; EC 1.1.1.193): AO498_RS02350 (WP_067543256.1, 339 aa)
- RibB, 3,4-dihydroxy-2-butanone 4-phosphate synthase (COG0108; EC 4.1.99.12): AO498_RS12515 (WP_067548178.1, 403 aa)
- RibE, 6,7-dimethyl-8-ribityllumazine synthase (COG0054; EC 2.5.1.78): AO498_RS04170 (WP_067544082.1, 158 aa)
- RibC, Riboflavin synthase (COG0307; EC 2.5.1.9): AO498_RS09380 (WP_067546493.1, 198 aa)
- RibF1, FAD synthase (COG0196; EC 2.7.7.2): AO498_RS11370 (WP_067547574.1, 307 aa)
Not found in this genome: gch3 (COG2429), RibCA (COG1731), RifK (COG1339), RibL (COG0615)
